# Amino sugar and nucleotide sugar metabolism - Luteococcus struthionis OSA5
KEGG pathway lstr00520
Organism: Luteococcus struthionis OSA5
Derived from the reference map by orthology, which does not show that the pathway is active here.
Only part of this genome's gene assignments is listed here.
Class: Metabolism > Glycan biosynthesis and metabolism

[Reactions]
alpha-D-Glucosamine 1-phosphate => N-Acetyl-alpha-D-glucosamine 1-phosphate. Acetyl-CoA + alpha-D-Glucosamine 1-phosphate <=> CoA + N-Acetyl-alpha-D-glucosamine 1-phosphate (R05332, EC 2.3.1.157). Catalysed by bifunctional UDP-N-acetylglucosamine pyrophosphorylase / glucosamine-1-phosphate N-acetyltransferase: glmU (ACOAMO_07660).
N-Acetyl-alpha-D-glucosamine 1-phosphate => UDP-N-acetyl-alpha-D-glucosamine. UTP + N-Acetyl-alpha-D-glucosamine 1-phosphate <=> Diphosphate + UDP-N-acetyl-alpha-D-glucosamine (R00416, EC 2.7.7.23). Catalysed by bifunctional UDP-N-acetylglucosamine pyrophosphorylase / glucosamine-1-phosphate N-acetyltransferase: glmU.
alpha-D-Glucose 6-phosphate <=> D-Glucose 1-phosphate. D-Glucose 1-phosphate <=> alpha-D-Glucose 6-phosphate (R00959, EC 5.4.2.2). Catalysed by phosphoglucomutase: pgm (ACOAMO_13800).
UDP-glucose <=> UDP-alpha-D-galactose (R00291, EC 5.1.3.2). Catalysed by UDP-glucose 4-epimerase: galE (ACOAMO_04590).
